Organism: Rhodoblastus SSC7, genome GCA_013693735.1 (Alphaproteobacteria); 5 of 24 orthologous groups of one pathway present.

- CysG, Uroporphyrinogen-III C-methyltransferase (COG0007; EC 2.1.1.107): HZY79_00660 (QLP98619.1, 319 aa)
  uroporphyrinogen III + 2 S-adenosyl-L-methionine = precorrin-2 + 2 S-adenosyl-L-homocysteine + H(+)
- CobT2, Cobalamin biosynthesis cobaltochelatase CobT subunit (COG4547; EC 6.6.1.2): HZY79_05535 (QLP96966.1, 676 aa)
  hydrogenobyrinate a,c-diamide + Co(2+) + ATP + H2O = cob(II)yrinate a,c diamide + ADP + phosphate + 5 H(+)
- PduO, Cob(II)alamin adenosyltransferase (COG2096; EC 2.5.1.17): HZY79_06140 (QLP98736.1, 196 aa)
  (1) 2 cob(II)alamin + reduced [electron-transfer flavoprotein] + 2 ATP = 2 adenosylcob(III)alamin + 2 triphosphate + oxidized [electron-transfer flavoprotein] + 3 H(+). (2) 2 cob(II)yrinate a,c diamide + reduced [electron-transfer flavoprotein] + 2 ATP = 2 adenosylcob(III)yrinate a,c-diamide + 2 triphosphate + oxidized [electron-transfer flavoprotein] + 3 H(+)
- CobU, Adenosyl cobinamide kinase/adenosyl cobinamide phosphate guanylyltransferase (COG2087; EC 2.7.7.62;EC 2.7.1.156): HZY79_03225 (QLP96599.1, 185 aa)
  adenosylcob(III)inamide phosphate + GTP + H(+) = adenosylcob(III)inamide-GDP + diphosphate; (1) adenosylcob(III)inamide + GTP = adenosylcob(III)inamide phosphate + GDP + H(+). (2) adenosylcob(III)inamide + ATP = adenosylcob(III)inamide phosphate + ADP + H(+)
- CobS, Cobalamin synthase CobS (adenosylcobinamide-GDP ribazoletransferase) (COG0368; EC 2.7.8.26): HZY79_14695 (QLP98368.1, 274 aa)
  (1) alpha-ribazole + adenosylcob(III)inamide-GDP = adenosylcob(III)alamin + GMP + H(+). (2) alpha-ribazole 5'-phosphate + adenosylcob(III)inamide-GDP = adenosylcob(III)alamin 5'-phosphate + GMP + H(+)
Not found in this genome: CobF (COG2243), CobJ (COG1010), CobM (COG2875), CobK (COG2099), CobL (COG2241), CobL (COG2242), CobH (COG2082), CobB (COG1797), CobN (COG1429), BtuR (COG2109), CobQ (COG1492), CbiB (COG1270), CobY (COG2266), CbiK (COG4822), SirB (COG2138), CbiG (COG2073), CbiD (COG1903), CobT (COG2038), CbiZ (COG1865)

Pathway or system: Cobalamine/B12 biosynthesis.
